Organism: Extensimonas vulgaris. Proteins placed by automatic annotation (unreviewed entries).

Sub-pathway: (S)-malate from isocitrate
Step 2 of 2: malate synthase (EC 2.3.3.9). Genes: glcB (DFR45_10212, A0A369AN68)
  glyoxylate + acetyl-CoA + H2O = (S)-malate + CoA + H(+) [RHEA:18181]

Pathway: glyoxylate cycle (carbohydrate metabolism) in Extensimonas vulgaris.
